Pathway: Sulfur relay system - Roseicyclus elongatus
KEGG pathway red04122
Organism: Roseicyclus elongatus (Prokaryotes > Bacteria > Alphaproteobacteria > Roseicyclus)
The steps and any description are KEGG's general ones. This genome's genes are matched to them by orthology.
Class: Genetic Information Processing > Folding, sorting and degradation

Ubiquitin and ubiquitin-like proteins (Ubls) are signalling messengers that control many cellular functions, such as cell proliferation, apoptosis, and DNA repair. It is suggested that Ub-protein modification evolved from prokaryotic sulfurtransfer systems. Molybdenum cofactor (Moco) and thiamin are sulfur-containing cofactors whose biosynthesis includes a key sulfur transfer step that uses unique sulfur carrier proteins, MoaD and ThiS. Ubiquitin, MoaD, and ThiS are all structurally related proteins whose C-termini are activated through adenylation by homologous E1-like enzymes. s2T biosynthesis may share similar chemistry with Moco and thiamin synthesis. In Saccharomyces cerevisiae, Urm1 and Uba4 function as part of a ubl protein conjugation system, though they have sequence homology to bacterial sulfur-transfer enzymes and the ability to function in sulfur transfer.

[Interactions and regulation (reference wiring, genes placed by orthology)]
roselon_03031 [iscS] activates roselon_01251 [TST].
roselon_03031 [iscS] activates roselon_02745 [tusA].
roselon_00702 [moaD] activates roselon_00701 [MOCS2B].

[Genes]
roselon_03031: Cysteine desulfurase [K04487; EC 2.8.1.7]
roselon_01251: Thiosulfate sulfurtransferase, rhodanese [K01011; EC 2.8.1.1, 2.8.1.2]
roselon_02745: tRNA 5-methylaminomethyl-2-thiouridine synthase TusA [K04085; EC 2.8.1.-]
roselon_02639: tRNA-specific 2-thiouridylase MnmA [K00566; EC 2.8.1.13]
roselon_00701: Molybdenum cofactor biosynthesis protein MoaE, Molybdopterin converting factor subunit 2 [K03635; EC 2.8.1.12]
roselon_02032: Molybdenum cofactor biosynthesis protein MoaA [K03639; EC 4.1.99.22]
roselon_00702: Molybdenum cofactor biosynthesis protein MoaD [K03636]
roselon_03145: Molybdenum cofactor biosynthesis protein MoaC [K03637; EC 4.6.1.17]
roselon_00684: Molybdenum cofactor biosynthesis protein MoaB [K03638; EC 2.7.7.75]
